Organism: Cardamine hirsuta
Source: MapMan bin assignment (PLAZA 5.0)

Genes assigned to this bin (1):
- CARHR118500

MapMan bin: Photosynthesis > photophosphorylation > cytochrome b6/f complex > component PetM/VII
Identifier: 1.1.2.7
Parent bin: Photosynthesis > photophosphorylation > cytochrome b6/f complex
